GMP biosynthesis in Aquipluma nitroreducens

Class: Purine metabolism. Proteins placed by automatic annotation (unreviewed entries).

Sub-pathway: GMP from XMP (L-Gln route)
Step 1 of 1: GMP synthase (glutamine-hydrolyzing) (EC 6.3.5.2). Genes: guaA (AQPE_1037, A0A5K7S5X4)
  XMP + L-glutamine + ATP + H2O = GMP + L-glutamate + AMP + diphosphate + 2 H(+) [RHEA:11680]
